Organism: Saccharomycodes ludwigii. Proteins placed by automatic annotation (unreviewed entries).

Sub-pathway: succinate from succinyl-CoA (ligase route)
Step 1 of 1: succinate--CoA ligase (ADP-forming) (EC 6.2.1.5). Genes: SCODWIG_02689 (A0A376B8D0), SCODWIG_03945 (A0A376BBW8)
  succinate + ATP + CoA = succinyl-CoA + ADP + phosphate [RHEA:17661]

Sub-pathway: fumarate from succinate (eukaryal route)
Step 1 of 1: succinate dehydrogenase (EC 1.3.5.1). Genes: SCODWIG_00831 (A0A376B4M0), SCODWIG_03373 (A0A376BAC6)
  a quinone + succinate = fumarate + a quinol [RHEA:40523]

Pathway: tricarboxylic acid cycle (carbohydrate metabolism) in Saccharomycodes ludwigii.
